Purine metabolism - Candidatus Pseudothioglobus singularis
KEGG pathway tsn00230
Organism: Candidatus Pseudothioglobus singularis (Prokaryotes > Bacteria > other Gammaproteobacteria > Pseudothioglobus)
Genes are placed on KEGG's reference pathway by orthology. The organism may not use every step.
Class: Metabolism > Nucleotide metabolism

[De novo purine biosynthesis, PRPP + glutamine => IMP (module M00048, complete in this genome)]
Step 1: 5-Phospho-alpha-D-ribose 1-diphosphate + L-Glutamine => 5-Phosphoribosylamine. 5-Phosphoribosylamine + Diphosphate + L-Glutamate <=> L-Glutamine + 5-Phospho-alpha-D-ribose 1-diphosphate + H2O (R01072, EC 2.4.2.14). Catalysed by amidophosphoribosyltransferase: W908_07740.
Step 2: 5-Phosphoribosylamine => 5'-Phosphoribosylglycinamide. ATP + 5-Phosphoribosylamine + Glycine <=> ADP + Orthophosphate + 5'-Phosphoribosylglycinamide (R04144, EC 6.3.4.13). Catalysed by phosphoribosylamine---glycine ligase: W908_08425.
Step 3: 5'-Phosphoribosylglycinamide => 5'-Phosphoribosyl-N-formylglycinamide. 10-Formyltetrahydrofolate + 5'-Phosphoribosylglycinamide <=> Tetrahydrofolate + 5'-Phosphoribosyl-N-formylglycinamide (R04325, EC 2.1.2.2). Catalysed by phosphoribosylglycinamide formyltransferase 1: purN (W908_02030).
Step 4: 5'-Phosphoribosyl-N-formylglycinamide => 2-(Formamido)-N1-(5'-phosphoribosyl)acetamidine. ATP + 5'-Phosphoribosyl-N-formylglycinamide + L-Glutamine + H2O <=> ADP + Orthophosphate + 2-(Formamido)-N1-(5'-phosphoribosyl)acetamidine + L-Glutamate (R04463, EC 6.3.5.3). Catalysed by phosphoribosylformylglycinamidine synthase: W908_02910.
Step 5: 2-(Formamido)-N1-(5'-phosphoribosyl)acetamidine => Aminoimidazole ribotide. ATP + 2-(Formamido)-N1-(5'-phosphoribosyl)acetamidine <=> ADP + Orthophosphate + Aminoimidazole ribotide (R04208, EC 6.3.3.1). Catalysed by phosphoribosylformylglycinamidine cyclo-ligase: W908_02035.
Step 6: Aminoimidazole ribotide => 5-Carboxyamino-1-(5-phospho-D-ribosyl)imidazole. ATP + Aminoimidazole ribotide + HCO3- <=> ADP + Orthophosphate + 5-Carboxyamino-1-(5-phospho-D-ribosyl)imidazole (R07404, EC 6.3.4.18). Catalysed by 5-(carboxyamino)imidazole ribonucleotide synthase: W908_06715.
Step 7: 5-Carboxyamino-1-(5-phospho-D-ribosyl)imidazole <=> 1-(5-Phospho-D-ribosyl)-5-amino-4-imidazolecarboxylate (R07405, EC 5.4.99.18). Catalysed by 5-(carboxyamino)imidazole ribonucleotide mutase: W908_06710.
Step 8: 1-(5-Phospho-D-ribosyl)-5-amino-4-imidazolecarboxylate <=> 1-(5'-Phosphoribosyl)-5-amino-4-(N-succinocarboxamide)-imidazole. ATP + 1-(5-Phospho-D-ribosyl)-5-amino-4-imidazolecarboxylate + L-Aspartate <=> ADP + Orthophosphate + 1-(5'-Phosphoribosyl)-5-amino-4-(N-succinocarboxamide)-imidazole (R04591, EC 6.3.2.6). Catalysed by phosphoribosylaminoimidazole-succinocarboxamide synthase: W908_08670.
Step 9: 1-(5'-Phosphoribosyl)-5-amino-4-(N-succinocarboxamide)-imidazole <=> 1-(5'-Phosphoribosyl)-5-amino-4-imidazolecarboxamide. 1-(5'-Phosphoribosyl)-5-amino-4-(N-succinocarboxamide)-imidazole <=> Fumarate + 1-(5'-Phosphoribosyl)-5-amino-4-imidazolecarboxamide (R04559, EC 4.3.2.2). Catalysed by adenylosuccinate lyase: W908_07640.
Step 10: 1-(5'-Phosphoribosyl)-5-amino-4-imidazolecarboxamide => 1-(5'-Phosphoribosyl)-5-formamido-4-imidazolecarboxamide. 10-Formyltetrahydrofolate + 1-(5'-Phosphoribosyl)-5-amino-4-imidazolecarboxamide <=> Tetrahydrofolate + 1-(5'-Phosphoribosyl)-5-formamido-4-imidazolecarboxamide (R04560, EC 2.1.2.3). Catalysed by phosphoribosylaminoimidazolecarboxamide formyltransferase / IMP cyclohydrolase: W908_07535.
Step 11: 1-(5'-Phosphoribosyl)-5-formamido-4-imidazolecarboxamide <=> IMP. IMP + H2O <=> 1-(5'-Phosphoribosyl)-5-formamido-4-imidazolecarboxamide (R01127, EC 3.5.4.10). Catalysed by phosphoribosylaminoimidazolecarboxamide formyltransferase / IMP cyclohydrolase: W908_07535.

[Adenine ribonucleotide biosynthesis, IMP => ADP,ATP (module M00049, complete in this genome)]
Step 1: IMP => N6-(1,2-Dicarboxyethyl)-AMP. GTP + IMP + L-Aspartate <=> GDP + Orthophosphate + N6-(1,2-Dicarboxyethyl)-AMP (R01135, EC 6.3.4.4). Catalysed by adenylosuccinate synthase: W908_03930.
Step 2: N6-(1,2-Dicarboxyethyl)-AMP => AMP. N6-(1,2-Dicarboxyethyl)-AMP <=> Fumarate + AMP (R01083, EC 4.3.2.2). Catalysed by adenylosuccinate lyase: W908_07640.
Step 3: AMP <=> ADP. ATP + AMP <=> 2 ADP (R00127, EC 2.7.4.3). Catalysed by adenylate kinase: W908_00665.
Step 4: ADP <=> ATP. ATP + NDP <=> ADP + Nucleoside triphosphate (R00331, EC 2.7.4.6). Catalysed by nucleoside-diphosphate kinase: W908_02860.

[Deoxyribonucleotide biosynthesis, ADP/GDP/CDP/UDP => dATP/dGTP/dCTP/dUTP (module M00053, complete in this genome)]
Step 1: ADP => dADP. dADP + Thioredoxin disulfide + H2O <=> Thioredoxin + ADP (R02017, EC 1.17.4.1). Catalysed by ribonucleoside-diphosphate reductase alpha chain: W908_04310; ribonucleoside-diphosphate reductase beta chain: W908_04305.
Step 2: dADP <=> dATP. ATP + dADP <=> ADP + dATP (R01137, EC 2.7.4.6). Catalysed by nucleoside-diphosphate kinase: W908_02860.
Step 3: New starting compound: GDP => dGDP. dGDP + Thioredoxin disulfide + H2O <=> GDP + Thioredoxin (R02019, EC 1.17.4.1). Catalysed by ribonucleoside-diphosphate reductase alpha chain: W908_04310; ribonucleoside-diphosphate reductase beta chain: W908_04305.
Step 4: dGDP <=> dGTP. ATP + dGDP <=> ADP + dGTP (R01857, EC 2.7.4.6). Catalysed by nucleoside-diphosphate kinase: W908_02860.
Step 5: New starting compound: CDP => dCDP. dCDP + Thioredoxin disulfide + H2O <=> Thioredoxin + CDP (R02024, EC 1.17.4.1). Catalysed by ribonucleoside-diphosphate reductase alpha chain: W908_04310; ribonucleoside-diphosphate reductase beta chain: W908_04305.
Step 6: dCDP => dCTP. ATP + dCDP <=> ADP + dCTP (R02326, EC 2.7.4.6). Catalysed by nucleoside-diphosphate kinase: W908_02860.
Step 7: New starting compound: UDP => dUDP. dUDP + Thioredoxin disulfide + H2O <=> Thioredoxin + UDP (R02018, EC 1.17.4.1). Catalysed by ribonucleoside-diphosphate reductase alpha chain: W908_04310; ribonucleoside-diphosphate reductase beta chain: W908_04305.
Step 8: dUDP => dUTP. ATP + dUDP <=> ADP + dUTP (R02331, EC 2.7.4.6). Catalysed by nucleoside-diphosphate kinase: W908_02860.

[Adenine ribonucleotide degradation, AMP => Urate (module M00958, partly present)]
Step 1: AMP => IMP. Reaction R00181. No gene is listed for this step.
Step 2: IMP => Inosine. IMP + H2O <=> Inosine + Orthophosphate (R01126, EC 3.1.3.5, 3.1.3.-). Catalysed by 5'-nucleotidase: W908_05995; 5'/3'-nucleotidase: surE (W908_07180); 5'-nucleotidase / UDP-sugar diphosphatase: W908_04835; GMP/IMP 5'-nucleotidase: W908_00680.
Step 3: From the substrate of step 1: AMP => Adenosine. AMP + H2O <=> Adenosine + Orthophosphate (R00183, EC 3.1.3.5). Catalysed by 5'-nucleotidase: W908_05995; 5'/3'-nucleotidase: surE; 5'-nucleotidase / UDP-sugar diphosphatase: W908_04835.
Step 4: Adenosine => Inosine. Adenosine + H2O <=> Inosine + Ammonia (R01560, EC 3.5.4.4). Catalysed by adenosine deaminase: W908_05395; purine-nucleoside/S-methyl-5'-thioadenosine phosphorylase / adenosine deaminase: W908_06360.
Step 5: Inosine <=> Hypoxanthine. Inosine + Orthophosphate <=> Hypoxanthine + alpha-D-Ribose 1-phosphate (R01863, EC 2.4.2.1). Catalysed by purine-nucleoside phosphorylase: W908_05370; purine-nucleoside/S-methyl-5'-thioadenosine phosphorylase / adenosine deaminase: W908_06360; purine/pyrimidine-nucleoside phosphorylase: W908_01695.
Step 6: Hypoxanthine => Xanthine. Hypoxanthine + NAD+ + H2O <=> Xanthine + NADH + H+ (R01768, EC 1.17.1.4). Catalysed by xanthine dehydrogenase small subunit: W908_05305.
Step 7: Xanthine => Urate. Xanthine + NAD+ + H2O <=> Urate + NADH + H+ (R02103, EC 1.17.1.4). Catalysed by xanthine dehydrogenase small subunit: W908_05305.

[Guanine ribonucleotide biosynthesis, IMP => GDP,GTP (module M00050, partly present)]
Step 1: IMP => Xanthosine 5'-phosphate. Reaction R01130. No gene is listed for this step.
Step 2: Xanthosine 5'-phosphate => GMP. ATP + Xanthosine 5'-phosphate + Ammonia <=> AMP + Diphosphate + GMP (R01230, EC 6.3.5.2). Catalysed by GMP synthase (glutamine-hydrolysing): guaA (W908_07205). Alternatively: ATP + Xanthosine 5'-phosphate + L-Glutamine + H2O <=> AMP + Diphosphate + GMP + L-Glutamate (R01231, EC 6.3.5.2). Catalysed by GMP synthase (glutamine-hydrolysing): guaA.
Step 3: GMP <=> GDP. ATP + GMP <=> ADP + GDP (R00332, EC 2.7.4.8). Catalysed by guanylate kinase: W908_04190.
Step 4: GDP <=> GTP. ATP + GDP <=> ADP + GTP (R00330, EC 2.7.4.6). Catalysed by nucleoside-diphosphate kinase: W908_02860.

[Guanine ribonucleotide degradation, GMP => Urate (module M00959, partly present)]
Step 1: GMP => Guanosine. GMP + H2O <=> Guanosine + Orthophosphate (R01227, EC 3.1.3.5, 3.1.3.-). Catalysed by 5'-nucleotidase: W908_05995; 5'/3'-nucleotidase: surE; 5'-nucleotidase / UDP-sugar diphosphatase: W908_04835; GMP/IMP 5'-nucleotidase: W908_00680.
Step 2: Guanosine <=> Guanine. Guanosine + Orthophosphate <=> Guanine + alpha-D-Ribose 1-phosphate (R02147, EC 2.4.2.1). Catalysed by purine-nucleoside phosphorylase: W908_05370; purine-nucleoside/S-methyl-5'-thioadenosine phosphorylase / adenosine deaminase: W908_06360; purine/pyrimidine-nucleoside phosphorylase: W908_01695.
Step 3: Guanine => Xanthine. Guanine + H2O <=> Xanthine + Ammonia (R01676, EC 3.5.4.3). Catalysed by guanine deaminase: W908_05315.
Step 4: Xanthine => Urate. Reaction R02103 (W908_05305), as in step 7 of module M00958.

[Further reactions]
- 5-Hydroxyisourate => 5-Hydroxy-2-oxo-4-ureido-2,5-dihydro-1H-imidazole-5-carboxylate. 5-Hydroxyisourate + H2O <=> 5-Hydroxy-2-oxo-4-ureido-2,5-dihydro-1H-imidazole-5-carboxylate (R06601, EC 3.5.2.17). Catalysed by 5-hydroxyisourate hydrolase: W908_05310.
- 5-Hydroxy-2-oxo-4-ureido-2,5-dihydro-1H-imidazole-5-carboxylate => (S)-Allantoin. 5-Hydroxy-2-oxo-4-ureido-2,5-dihydro-1H-imidazole-5-carboxylate <=> (S)-Allantoin + CO2 (R06604, EC 4.1.1.97). Catalysed by 2-oxo-4-hydroxy-4-carboxy-5-ureidoimidazoline decarboxylase: W908_05335.
- (S)-Allantoin <=> Allantoate. (S)-Allantoin + H2O <=> Allantoate (R02425, EC 3.5.2.5). Catalysed by allantoinase: W908_05340.
- D-Ribose 5-phosphate => 5-Phospho-alpha-D-ribose 1-diphosphate. ATP + D-Ribose 5-phosphate <=> AMP + 5-Phospho-alpha-D-ribose 1-diphosphate (R01049, EC 2.7.6.1). Catalysed by ribose-phosphate pyrophosphokinase: W908_00765.
- 1-(5'-Phosphoribosyl)-5-amino-4-imidazolecarboxamide <=> 5-Amino-4-imidazolecarboxyamide. 1-(5'-Phosphoribosyl)-5-amino-4-imidazolecarboxamide + Diphosphate <=> 5-Amino-4-imidazolecarboxyamide + 5-Phospho-alpha-D-ribose 1-diphosphate (R04378, EC 2.4.2.7). Catalysed by adenine phosphoribosyltransferase: W908_07080.
- Adenine => Hypoxanthine. Adenine + H2O <=> Hypoxanthine + Ammonia (R01244, EC 3.5.4.2). Catalysed by adenine deaminase: W908_05265.
- Adenine <=> Deoxyadenosine. Deoxyadenosine + Orthophosphate <=> Adenine + 2-Deoxy-D-ribose 1-phosphate (R02557, EC 2.4.2.1). Catalysed by purine-nucleoside phosphorylase: W908_05370.
- dAMP <=> dADP. ATP + dAMP <=> ADP + dADP (R01547, EC 2.7.4.3). Catalysed by adenylate kinase: W908_00665.
- dAMP <=> Deoxyadenosine. dAMP + H2O <=> Deoxyadenosine + Orthophosphate (R02088, EC 3.1.3.5). Catalysed by 5'-nucleotidase: W908_05995; 5'/3'-nucleotidase: surE; 5'-nucleotidase / UDP-sugar diphosphatase: W908_04835.
- Deoxyadenosine => Deoxyinosine. Deoxyadenosine + H2O <=> Deoxyinosine + Ammonia (R02556, EC 3.5.4.4). Catalysed by adenosine deaminase: W908_05395.
- Deoxyinosine <=> Hypoxanthine. Deoxyinosine + Orthophosphate <=> Hypoxanthine + 2-Deoxy-D-ribose 1-phosphate (R02748, EC 2.4.2.1). Catalysed by purine-nucleoside phosphorylase: W908_05370.
- AMP <=> Adenine. AMP + Diphosphate <=> Adenine + 5-Phospho-alpha-D-ribose 1-diphosphate (R00190, EC 2.4.2.7). Catalysed by adenine phosphoribosyltransferase: W908_07080.
- Adenosine <=> Adenine. Adenosine + Orthophosphate <=> Adenine + alpha-D-Ribose 1-phosphate (R01561, EC 2.4.2.1). Catalysed by purine-nucleoside phosphorylase: W908_05370; purine-nucleoside/S-methyl-5'-thioadenosine phosphorylase / adenosine deaminase: W908_06360; purine/pyrimidine-nucleoside phosphorylase: W908_01695.
- Xanthosine 5'-phosphate => Xanthosine. Xanthosine 5'-phosphate + H2O <=> Xanthosine + Orthophosphate (R02719, EC 3.1.3.5). Catalysed by 5'-nucleotidase: W908_05995; 5'/3'-nucleotidase: surE; 5'-nucleotidase / UDP-sugar diphosphatase: W908_04835.
- Xanthosine <=> Xanthine. Xanthosine + Orthophosphate <=> Xanthine + alpha-D-Ribose 1-phosphate (R02297, EC 2.4.2.1). Catalysed by purine-nucleoside phosphorylase: W908_05370; purine/pyrimidine-nucleoside phosphorylase: W908_01695.
- (S)-Ureidoglycolate <=> Urea + Glyoxylate. (S)-Ureidoglycolate <=> Glyoxylate + Urea (R00776, EC 4.3.2.3). Catalysed by ureidoglycolate lyase: W908_05325.
- P1,P4-Bis(5'-adenosyl)tetraphosphate => ADP. P1,P4-Bis(5'-adenosyl)tetraphosphate + H2O <=> 2 ADP (R00125, EC 3.6.1.41). Catalysed by bis(5'-nucleosyl)-tetraphosphatase (symmetrical): W908_04240.
- dGTP => dGMP. dGTP + H2O <=> dGMP + Diphosphate (R01855, EC 3.6.1.-). Catalysed by XTP/dITP diphosphohydrolase: W908_01765.
- dGMP <=> Deoxyguanosine. dGMP + H2O <=> Deoxyguanosine + Orthophosphate (R01968, EC 3.1.3.5). Catalysed by 5'-nucleotidase: W908_05995; 5'/3'-nucleotidase: surE; 5'-nucleotidase / UDP-sugar diphosphatase: W908_04835.
- dGMP <=> dGDP. ATP + dGMP <=> ADP + dGDP (R02090, EC 2.7.4.8). Catalysed by guanylate kinase: W908_04190.
- N6-Succino-2-amino-2'-deoxyadenylate => dZMP. N6-Succino-2-amino-2'-deoxyadenylate <=> dZMP + Fumarate (R12851, EC 4.3.2.2). Catalysed by adenylosuccinate lyase: W908_07640.
- dZMP => dZDP. dZMP + ATP <=> dZDP + ADP (R12852, EC 2.7.4.8). Catalysed by guanylate kinase: W908_04190.
- dZDP => dZTP. dZDP + ATP <=> dZTP + ADP (R12853, EC 2.7.4.6). Catalysed by nucleoside-diphosphate kinase: W908_02860.
- Deoxyguanosine <=> Guanine. Deoxyguanosine + Orthophosphate <=> Guanine + 2-Deoxy-D-ribose 1-phosphate (R01969, EC 2.4.2.1). Catalysed by purine-nucleoside phosphorylase: W908_05370.
- GTP => Guanosine 3'-diphosphate 5'-triphosphate. ATP + GTP <=> AMP + Guanosine 3'-diphosphate 5'-triphosphate (R00429, EC 2.7.6.5). Catalysed by GTP diphosphokinase / guanosine-3',5'-bis(diphosphate) 3'-diphosphatase: W908_04380.
- Guanosine 3',5'-bis(diphosphate) <=> GDP. Guanosine 3',5'-bis(diphosphate) + H2O <=> GDP + Diphosphate (R00336, EC 3.1.7.2). Catalysed by GTP diphosphokinase / guanosine-3',5'-bis(diphosphate) 3'-diphosphatase: W908_04380.
- IDP <=> ITP. ATP + IDP <=> ADP + ITP (R00722, EC 2.7.4.6). Catalysed by nucleoside-diphosphate kinase: W908_02860.
- ITP => IMP. ITP + H2O <=> IMP + Diphosphate (R00720, EC 3.6.1.66). Catalysed by XTP/dITP diphosphohydrolase: W908_01765.
- ADP-ribose => D-Ribose 5-phosphate. ADP-ribose + H2O <=> AMP + D-Ribose 5-phosphate (R01054, EC 3.6.1.-). Catalysed by ADP compounds hydrolase: W908_00715.
- alpha-D-Ribose 1-phosphate <=> D-Ribose 5-phosphate (R01057, EC 5.4.2.2, 5.4.2.7). Catalysed by phosphopentomutase: W908_05390; phosphomannomutase / phosphoglucomutase: W908_03710.
- XTP => Xanthosine 5'-phosphate. XTP + H2O <=> Xanthosine 5'-phosphate + Diphosphate (R02720, EC 3.6.1.66). Catalysed by XTP/dITP diphosphohydrolase: W908_01765.
- dIDP <=> dITP. ATP + dIDP <=> ADP + dITP (R03530, EC 2.7.4.6). Catalysed by nucleoside-diphosphate kinase: W908_02860.
- dITP => 2'-Deoxyinosine 5'-phosphate. dITP + H2O <=> 2'-Deoxyinosine 5'-phosphate + Diphosphate (R03531, EC 3.6.1.66). Catalysed by XTP/dITP diphosphohydrolase: W908_01765.
- 3'-AMP => Adenosine. 3'-AMP + H2O <=> Adenosine + Orthophosphate (R01562, EC 3.1.3.6). Catalysed by 5'/3'-nucleotidase: surE.
- Guanosine 3'-phosphate => Guanosine. Guanosine 3'-phosphate + H2O <=> Guanosine + Orthophosphate (R02148, EC 3.1.3.6). Catalysed by 5'/3'-nucleotidase: surE.
- Sulfate => Adenylyl sulfate. ATP + Sulfate <=> Diphosphate + Adenylyl sulfate (R00529, EC 2.7.7.4). Catalysed by bifunctional enzyme CysN/CysC: W908_00550; sulfate adenylyltransferase: sat (W908_01285).
- Adenylyl sulfate => 3'-Phosphoadenylyl sulfate. ATP + Adenylyl sulfate <=> ADP + 3'-Phosphoadenylyl sulfate (R00509, EC 2.7.1.25). Catalysed by bifunctional enzyme CysN/CysC: W908_00550.

[Modules complete in this genome]
- De novo purine biosynthesis, PRPP + glutamine => IMP (M00048)
- Adenine ribonucleotide biosynthesis, IMP => ADP,ATP (M00049)
- Deoxyribonucleotide biosynthesis, ADP/GDP/CDP/UDP => dATP/dGTP/dCTP/dUTP (M00053)
- PRPP biosynthesis, ribose-5P => PRPP (M00005)
